Carbamoyl phosphate degradation in Staphylococcus simiae CCM 7213 = CCUG 51256

Class: Metabolic intermediate metabolism. Proteins placed by automatic annotation (unreviewed entries).

Sub-pathway: CO(2) and NH(3) from carbamoyl phosphate
Step 1 of 1: carbamate kinase (EC 2.7.2.2). Genes: SS7213T_09202 (G5JK29), SS7213T_12507 (G5JLY2)
  hydrogencarbonate + NH4(+) + ATP = carbamoyl phosphate + ADP + H2O + H(+) [RHEA:10152]
